L-leucine biosynthesis in Vreelandella nigrificans

Class: Amino-acid biosynthesis. Proteins placed by automatic annotation (unreviewed entries).

Sub-pathway: L-leucine from 3-methyl-2-oxobutanoate
Step 1 of 4: 2-isopropylmalate synthase (EC 2.3.3.13). Genes: leuA (CPA45_04855, A0A2A4HS11), leuA (CPA45_00050, A0A2A4HSW9)
  3-methyl-2-oxobutanoate + acetyl-CoA + H2O = (2S)-2-isopropylmalate + CoA + H(+) [RHEA:21524]
Step 2 of 4: 3-isopropylmalate dehydratase (EC 4.2.1.33). Genes: leuC (CPA45_14960, A0A2A4HL40), leuD (CPA45_14955, A0A2A4HLI5)
  (2R,3S)-3-isopropylmalate = (2S)-2-isopropylmalate [RHEA:32287]
Step 3 of 4: 3-isopropylmalate dehydrogenase (EC 1.1.1.85). Genes: leuB (CPA45_14950, A0A2A4HLF0)
  (2R,3S)-3-isopropylmalate + NAD(+) = 4-methyl-2-oxopentanoate + CO2 + NADH [RHEA:32271]
Step 4 of 4: branched-chain-amino-acid transaminase (EC 2.6.1.42). Genes: ilvE (CPA45_04250, A0A2A4HNL9)
  L-leucine + 2-oxoglutarate = 4-methyl-2-oxopentanoate + L-glutamate [RHEA:18321]
  L-valine + 2-oxoglutarate = 3-methyl-2-oxobutanoate + L-glutamate [RHEA:24813]
  L-isoleucine + 2-oxoglutarate = (S)-3-methyl-2-oxopentanoate + L-glutamate [RHEA:24801]
Step 4 of 4: branched-chain-amino-acid transaminase (EC 2.6.1.42). Genes: CPA45_03735 (A0A2A4HRX8)
  L-isoleucine + 2-oxoglutarate = (S)-3-methyl-2-oxopentanoate + L-glutamate [RHEA:24801]
  L-valine + 2-oxoglutarate = 3-methyl-2-oxobutanoate + L-glutamate [RHEA:24813]
  L-leucine + 2-oxoglutarate = 4-methyl-2-oxopentanoate + L-glutamate [RHEA:18321]
